polyvinyl alcohol degradation

Organism: Cucumis sativus
Source: CucumberCyc enzyme list, placed on PMN pathways by enzyme name (computationally predicted pathway/genome database)

Steps:
1. polyvinyl alcohol(n) + 2n oxidized c-type cytochrome => oxidized polyvinyl alcohol(n) + 2n reduced c-type cytochrome + 2n H+ (EC 1.1.2.6; RXN-11316)
   enzyme: polyvinyl alcohol dehydrogenase, encoded by Cucsa.339030
2. oxidized polyvinyl alcohol(n) + H2O => oxidized polyvinyl alcohol(n) + acetate (RXN-11317)
   no enzyme is linked to this step in the database

Genes (1): Cucsa.339030

Identifier: PWY-6464
Pathway class: Alcohol Degradation
Evidence in the reference record: computational

Summary (from the reference record of this pathway):
Summary from MetaCyc:

Polyvinyl alcohol (PVA) is a water-soluble synthetic polymer that is used in paper and textile mills and in copolymers as a biodegradable segment. PVA is the only xenobiotic carbon-chain polymer that is known to be biodegradable at high molecular weights [PMID 16804170]. The pathway for its degradation has been studied in several organisms, including Brevundimonas vesicularis [PMID 820265], Alcaligenes faecalis, Pseudomonas sp. strain VM15C [PMID 16347841, 10746768] and Sphingopyxis sp. 113P3 [PMID 15817792].

The major route of polyvinyl alcohol(n) degradation involves its importation into the periplasm, where it is oxidized by polyvinyl alcohol dehydrogenase (cytochrome) to oxidized polyvinyl alcohol(n), which is then hydrolyzed by oxidized polyvinylalcohol hydrolase, releasing acetate monomers. A PVA oxidase enzyme has also been reported n earlier works [PMID 16346065, 16346711]. However, it is not clear whether this enzyme actually exists.

PVA dehydrogenase enzymes have been purified from several organisms including Sphingopyxis sp. 113P3, and all appear to be quinohaemoprotein that contain pyrroloquinoline quinone. The enzymes show a somewhat broad substrate specificity with 1, 3-diols, although PVA is the most favorable substrate.

The genes encoding these enzymes have been cloned from several organisms [PMID 16804170, 8782398, 10746768, 15817792]. In addition, the gene encoding the native cytochrome c from Sphingopyxis sp. 113P3 has been cloned and expressed in Escherichia coli. The recombinant cytochrome c was fully reduced by PVA when coupled with a catalytic amount of the recombinant PVA dehydrogenase, suggesting that the cytochrome c is the physiological primary electron acceptor for the enzyme and that PVA dehydrogenation is linked with the respiratory chain in Sphingopyxis sp. 113P3 [PMID 18343342].

In Sphingopyxis sp. 113P3 the genes encoding oxidized polyvinylalcohol hydrolase (G-11879), polyvinyl alcohol dehydrogenase (cytochrome) (G-11878) and cytochrome c (cytC) are located in a single operon on a megaplasmid. The operon is constitutively expressed, although expression is enhanced by PVA [PMID 18214469].
